Glycolysis in Flavobacterium columnare ATCC 49512

Class: Carbohydrate degradation. Proteins placed by automatic annotation (unreviewed entries).

Sub-pathway: D-glyceraldehyde 3-phosphate and glycerone phosphate from D-glucose
Step 2 of 4: glucose-6-phosphate isomerase (EC 5.3.1.9). Genes: pgi (FCOL_09980, G8X4Y9)
  alpha-D-glucose 6-phosphate = beta-D-fructose 6-phosphate [RHEA:11816]
Step 3 of 4: 6-phosphofructokinase (EC 2.7.1.11). Genes: pfkA (FCOL_06665, G8X4V6)
  beta-D-fructose 6-phosphate + ATP = beta-D-fructose 1,6-bisphosphate + ADP + H(+) [RHEA:16109]
Step 4 of 4: fructose-bisphosphate aldolase (EC 4.1.2.13). Genes: FCOL_04135 (G8X6S6)
  beta-D-fructose 1,6-bisphosphate = D-glyceraldehyde 3-phosphate + dihydroxyacetone phosphate [RHEA:14729]

Sub-pathway: D-glyceraldehyde 3-phosphate from glycerone phosphate
Step 1 of 1: triose-phosphate isomerase (EC 5.3.1.1). Genes: tpiA (FCOL_07535, G8X6W5)
  D-glyceraldehyde 3-phosphate = dihydroxyacetone phosphate [RHEA:18585]

Sub-pathway: pyruvate from D-glyceraldehyde 3-phosphate
Step 2 of 5: phosphoglycerate kinase (EC 2.7.2.3). Genes: pgk (FCOL_08870, H2IA18)
  (2R)-3-phosphoglycerate + ATP = (2R)-3-phospho-glyceroyl phosphate + ADP [RHEA:14801]
Step 3 of 5: phosphoglycerate mutase (2,3-diphosphoglycerate-dependent) (EC 5.4.2.11); phosphoglycerate mutase (2,3-diphosphoglycerate-independent) (EC 5.4.2.12). Genes: gpmI (FCOL_03305, G8X594)
  (2R)-2-phosphoglycerate = (2R)-3-phosphoglycerate [RHEA:15901]
Step 4 of 5: phosphopyruvate hydratase (EC 4.2.1.11). Genes: eno (FCOL_10935, G8X6E9)
  (2R)-2-phosphoglycerate = phosphoenolpyruvate + H2O [RHEA:10164]
Step 5 of 5: pyruvate kinase (EC 2.7.1.40). Genes: FCOL_13330 (G8XBP6)
  pyruvate + ATP = phosphoenolpyruvate + ADP + H(+) [RHEA:18157]
